MapMan bin: Cytoskeleton organisation > actin and tubulin folding > Prefoldin co-chaperone complex > component PFD6
Species: Cenchrus purpureus
Database: MapMan bin assignment (PLAZA 5.0)
Identifier: 20.3.2.6
Parent bin: Cytoskeleton organisation > actin and tubulin folding > Prefoldin co-chaperone complex

Genes assigned to this bin (3):
- GWHGAORA016038
- GWHGAORA059021
- GWHGAORA061377
